Pathway: Steroid biosynthesis - Gallus gallus (chicken)
KEGG pathway gga00100
Organism: Gallus gallus (chicken) (Eukaryotes > Animals > Birds > Galliformes)
The steps and any description are KEGG's general ones. This genome's genes are matched to them by orthology.
Class: Metabolism > Lipid metabolism

Cholesterol biosynthesis, FPP => cholesterol (module M00101, complete in this genome)
1. trans,trans-Farnesyl diphosphate => Presqualene diphosphate. 2 trans,trans-Farnesyl diphosphate <=> Diphosphate + Presqualene diphosphate (R00702, EC 2.5.1.21). Catalysed by farnesyl-diphosphate farnesyltransferase: FDFT1 (422038).
2. Presqualene diphosphate => Squalene. Presqualene diphosphate + NADPH + H+ <=> Diphosphate + Squalene + NADP+ (R02872, EC 2.5.1.21). Catalysed by farnesyl-diphosphate farnesyltransferase: FDFT1.
3. Squalene => (S)-2,3-Epoxysqualene. Squalene + Oxygen + [Reduced NADPH---hemoprotein reductase] <=> (S)-2,3-Epoxysqualene + [Oxidized NADPH---hemoprotein reductase] + H2O (R02874, EC 1.14.14.17). Catalysed by squalene monooxygenase: SQLE (420335).
4. (S)-2,3-Epoxysqualene <=> Lanosterol (R03199, EC 5.4.99.7). Catalysed by lanosterol synthase: LSS (424037).
5. Lanosterol => 4,4-Dimethyl-5alpha-cholesta-8,14,24-trien-3beta-ol. Lanosterol + 3 [Reduced NADPH---hemoprotein reductase] + 3 Oxygen <=> 4,4-Dimethyl-5alpha-cholesta-8,14,24-trien-3beta-ol + Formate + 3 [Oxidized NADPH---hemoprotein reductase] + 4 H2O (R05640, EC 1.14.14.154). Catalysed by sterol 14alpha-demethylase: CYP51A1 (420548).
6. 4,4-Dimethyl-5alpha-cholesta-8,14,24-trien-3beta-ol => 14-Demethyllanosterol. 14-Demethyllanosterol + NADP+ <=> 4,4-Dimethyl-5alpha-cholesta-8,14,24-trien-3beta-ol + NADPH + H+ (R05639, EC 1.3.1.70). Catalysed by Delta14-sterol reductase (lamin-B receptor): LBR (396285).
7. 14-Demethyllanosterol => 4alpha-Methylzymosterol-4-carboxylate. 14-Demethyllanosterol + 6 Ferrocytochrome b5 + 3 Oxygen + 6 H+ <=> 4alpha-Methylzymosterol-4-carboxylate + 6 Ferricytochrome b5 + 4 H2O (R07509, EC 1.14.18.9). Catalysed by methylsterol monooxygenase: MSMO1 (422423).
8. 4alpha-Methylzymosterol-4-carboxylate => 3-Keto-4-methylzymosterol. 4alpha-Methylzymosterol-4-carboxylate + NADP+ <=> 3-Keto-4-methylzymosterol + NADPH + H+ + CO2 (R07494, EC 1.1.1.170). Catalysed by sterol-4alpha-carboxylate 3-dehydrogenase (decarboxylating): NSDHL (422302).
9. 3-Keto-4-methylzymosterol => 4alpha-Methylzymosterol. 3-Keto-4-methylzymosterol + NADPH + H+ <=> 4alpha-Methylzymosterol + NADP+ (R07495, EC 1.1.1.270). Catalysed by 17beta-estradiol 17-dehydrogenase / 3beta-hydroxysteroid 3-dehydrogenase: HSD17B7 (424367).
10. 4alpha-Methylzymosterol => 4alpha-Carboxy-5alpha-cholesta-8,24-dien-3beta-ol. 4alpha-Methylzymosterol + 6 Ferrocytochrome b5 + 3 Oxygen + 6 H+ <=> 4alpha-Carboxy-5alpha-cholesta-8,24-dien-3beta-ol + 6 Ferricytochrome b5 + 4 H2O (R12403, EC 1.14.18.9). Catalysed by methylsterol monooxygenase: MSMO1.
11. 4alpha-Carboxy-5alpha-cholesta-8,24-dien-3beta-ol => Zymosterone. 4alpha-Carboxy-5alpha-cholesta-8,24-dien-3beta-ol + NADP+ <=> Zymosterone + NADPH + H+ + CO2 (R12404, EC 1.1.1.170). Catalysed by sterol-4alpha-carboxylate 3-dehydrogenase (decarboxylating): NSDHL.
12. Zymosterone => Zymosterol. Zymosterone + NADPH + H+ <=> Zymosterol + NADP+ (R12405, EC 1.1.1.270). Catalysed by 17beta-estradiol 17-dehydrogenase / 3beta-hydroxysteroid 3-dehydrogenase: HSD17B7.
13. Zymosterol <=> 5alpha-Cholest-8-en-3beta-ol. Zymosterol + NADPH + H+ <=> 5alpha-Cholest-8-en-3beta-ol + NADP+ (R07498, EC 1.3.1.72). Catalysed by Delta24-sterol reductase: DHCR24 (424661).
14. 5alpha-Cholest-8-en-3beta-ol => Lathosterol. Lathosterol <=> 5alpha-Cholest-8-en-3beta-ol (R03353, EC 5.3.3.5). Catalysed by cholestenol Delta-isomerase: 100857622.
15. Lathosterol => 7-Dehydrocholesterol. Lathosterol + 2 Ferrocytochrome b5 + Oxygen + 2 H+ <=> 7-Dehydrocholesterol + 2 Ferricytochrome b5 + 2 H2O (R07215, EC 1.14.19.20). Catalysed by Delta7-sterol 5-desaturase: SC5D (100857756).
16. 7-Dehydrocholesterol => Cholesterol. Cholesterol + NAD+ <=> 7-Dehydrocholesterol + NADH + H+ (R01451, EC 1.3.1.21). Catalysed by 7-dehydrocholesterol reductase: DHCR7 (422982). Alternatively: Cholesterol + NADP+ <=> 7-Dehydrocholesterol + NADPH + H+ (R01456, EC 1.3.1.21). Catalysed by 7-dehydrocholesterol reductase: DHCR7.

Further reactions
  Obtusifoliol => 4alpha-Methyl-5alpha-ergosta-8,14,24(28)-trien-3beta-ol. Obtusifoliol + 3 [Reduced NADPH---hemoprotein reductase] + 3 Oxygen <=> 4alpha-Methyl-5alpha-ergosta-8,14,24(28)-trien-3beta-ol + Formate + 3 [Oxidized NADPH---hemoprotein reductase] + 4 H2O (R05731, EC 1.14.14.154). Catalysed by sterol 14alpha-demethylase: CYP51A1.
  4alpha-Methylfecosterol <=> 24-Methylenelophenol (R07484, EC 5.3.3.5). Catalysed by cholestenol Delta-isomerase: 100857622.
  Delta7-Avenasterol => 5-Dehydroavenasterol. Delta7-Avenasterol + 2 Ferrocytochrome b5 + Oxygen + 2 H+ <=> 5-Dehydroavenasterol + 2 Ferricytochrome b5 + 2 H2O (R07486, EC 1.14.19.20). Catalysed by Delta7-sterol 5-desaturase: SC5D.
  5-Dehydroavenasterol <=> Isofucosterol (R07487, EC 1.3.1.21). Catalysed by 7-dehydrocholesterol reductase: DHCR7.
  Isofucosterol => beta-Sitosterol. Isofucosterol + NADPH + H+ <=> beta-Sitosterol + NADP+ (R07488, EC 1.3.1.-). Catalysed by Delta24-sterol reductase: DHCR24.
  Episterol => 5-Dehydroepisterol. Episterol + 2 Ferrocytochrome b5 + Oxygen + 2 H+ <=> 5-Dehydroepisterol + 2 Ferricytochrome b5 + 2 H2O (R07491, EC 1.14.19.20). Catalysed by Delta7-sterol 5-desaturase: SC5D.
  5-Dehydroepisterol <=> 24-Methylenecholesterol (R07492, EC 1.3.1.21). Catalysed by 7-dehydrocholesterol reductase: DHCR7.
  24-Methylenecholesterol => Campesterol. 24-Methylenecholesterol + NADPH + H+ <=> Campesterol + NADP+ (R07493, EC 1.3.1.-). Catalysed by Delta24-sterol reductase: DHCR24.
  Vitamin D3 => Calcidiol. Calcidiol + [Oxidized NADPH---hemoprotein reductase] + H2O <=> Vitamin D3 + [Reduced NADPH---hemoprotein reductase] + Oxygen (R03611, EC 1.14.14.24). Catalysed by vitamin D 25-hydroxylase: CYP2R1 (423065).
  Episterol => 5,7,24(28)-Ergostatrienol. Episterol + 2 Ferrocytochrome b5 + Oxygen + 2 H+ <=> 5,7,24(28)-Ergostatrienol + 2 Ferricytochrome b5 + 2 H2O (R07505). Catalysed by Delta7-sterol 5-desaturase: SC5D.
  24-Methylenecholesterol => 24-epi-Campesterol. 24-Methylenecholesterol + NADPH + H+ <=> 24-epi-Campesterol + NADP+ (R11096, EC 1.3.1.-). Catalysed by Delta24-sterol reductase: DHCR24.
  Lanosterol <=> 24,25-Dihydrolanosterol. Lanosterol + NADPH + H+ <=> 24,25-Dihydrolanosterol + NADP+ (R03689, EC 1.3.1.72). Catalysed by Delta24-sterol reductase: DHCR24.
  Lanosterol => 4,4-Dimethyl-5alpha-cholesta-8,14,24-trien-3beta-ol. Lanosterol + 6 Reduced ferredoxin + 6 H+ + 3 Oxygen <=> 4,4-Dimethyl-5alpha-cholesta-8,14,24-trien-3beta-ol + Formate + 6 Oxidized ferredoxin + 4 H2O (R12323, EC 1.14.15.36). Catalysed by sterol 14alpha-demethylase: CYP51A1.
  14-Demethyllanosterol <=> 4,4-Dimethyl-5alpha-cholesta-8-en-3beta-ol. 14-Demethyllanosterol + NADPH + H+ <=> 4,4-Dimethyl-5alpha-cholesta-8-en-3beta-ol + NADP+ (R07499, EC 1.3.1.72). Catalysed by Delta24-sterol reductase: DHCR24.
  Zymosterol <=> 5alpha-Cholesta-7,24-dien-3beta-ol (R04804, EC 5.3.3.5). Catalysed by cholestenol Delta-isomerase: 100857622.
  7-Dehydrodesmosterol <=> 7-Dehydrocholesterol. 7-Dehydrodesmosterol + NADPH + H+ <=> 7-Dehydrocholesterol + NADP+ (R07507, EC 1.3.1.72). Catalysed by Delta24-sterol reductase: DHCR24.
  Lathosterol <=> 5alpha-Cholesta-7,24-dien-3beta-ol. Lathosterol + NADP+ <=> 5alpha-Cholesta-7,24-dien-3beta-ol + NADPH + H+ (R05703, EC 1.3.1.72). Catalysed by Delta24-sterol reductase: DHCR24.
  Cholesterol <=> Desmosterol. Cholesterol + NADP+ <=> Desmosterol + H+ + NADPH (R01457, EC 1.3.1.72). Catalysed by Delta24-sterol reductase: DHCR24.
  Cholesterol <=> Cholesterol ester. Acyl-CoA + Cholesterol <=> CoA + Cholesterol ester (R01461, EC 2.3.1.26). Catalysed by sterol O-acyltransferase: SOAT1 (424424).
  Cholesterol ester => Cholesterol. Cholesterol ester + H2O <=> Cholesterol + Fatty acid (R01462, EC 3.1.1.13). Catalysed by lysosomal acid lipase/cholesteryl ester hydrolase: LIPA (423789), LIPML5 (428958); bile salt-stimulated lipase: CEL (417165).
  Calcidiol => Secalciferol. Calcidiol + 2 Reduced adrenal ferredoxin + 2 H+ + Oxygen <=> Secalciferol + 2 Oxidized adrenal ferredoxin + H2O (R09516, EC 1.14.15.16). Catalysed by vitamin D3 24-hydroxylase: CYP24A1 (395827).
  Calcitriol => Calcitetrol. Calcitriol + 2 Reduced adrenal ferredoxin + 2 H+ + Oxygen <=> Calcitetrol + 2 Oxidized adrenal ferredoxin + H2O (R09515, EC 1.14.15.16). Catalysed by vitamin D3 24-hydroxylase: CYP24A1.

Compounds on the reference map, across all species
Cholesterol; trans,trans-Farnesyl diphosphate; Squalene; (S)-2,3-Epoxysqualene; 7-Dehydrocholesterol; Lathosterol; Calcidiol; Calcitriol; Ergosterol; Lanosterol; beta-Sitosterol; Campesterol; Desmosterol; Cycloartenol; Obtusifoliol; Cycloeucalenol; Cholesterol ester; Presqualene diphosphate; 5alpha-Cholest-8-en-3beta-ol; Fecosterol; 4alpha-Methylzymosterol; 7-Dehydrodesmosterol; 14-Demethyllanosterol; 24,25-Dihydrolanosterol; Zymosterol; 5alpha-Cholesta-7,24-dien-3beta-ol; Ergosta-5,7,22,24(28)-tetraen-3beta-ol; Vitamin D2; Stigmasterol; Vitamin D3; Secalciferol; Brassicasterol; Isofucosterol; 24-Methylidenecycloartanol; 4,4-Dimethyl-5alpha-cholesta-8,14,24-trien-3beta-ol; 4alpha-Methyl-5alpha-ergosta-8,14,24(28)-trien-3beta-ol; 24-Methylenelophenol; 24-Ethylidenelophenol; 4alpha-Methylfecosterol; Episterol; 5-Dehydroepisterol; 24-Methylenecholesterol; Delta7-Avenasterol; 5-Dehydroavenasterol; 4alpha-Methylzymosterol-4-carboxylate; 3-Keto-4-methylzymosterol; 4,4-Dimethyl-5alpha-cholesta-8-en-3beta-ol; Calcitetrol; 24-epi-Campesterol; 4alpha-Carboxy-5alpha-cholesta-8,24-dien-3beta-ol; 3beta-Hydroxy-4beta,14alpha-dimethyl-9beta,19-cyclo-5alpha-ergost-24(24(1))-en-4alpha-carboxylate; 3beta-Hydroxyergosta-7,24(24(1))-dien-4alpha-carboxylate; 4alpha-Carboxy-stigmasta-7,24(24(1))-dien-3beta-ol; Cycloeucalenone; Episterone; Avenastenone; Zymosterone

Modules complete in this genome
  Cholesterol biosynthesis, FPP => cholesterol (M00101)

Related pathways
  Primary bile acid biosynthesis; Steroid hormone biosynthesis; Terpenoid backbone biosynthesis

References
  Koshiba K and Kamiya Y. [Atarasii Syokubutuhorumon no Kagaku] (In Japanese) Koudansya saientific:199-138 (2002)
  Morikawa T et al. Cytochrome P450 CYP710A encodes the sterol C-22 desaturase in Arabidopsis and tomato. Plant Cell 18:1008-22 (2006) doi:10.1105/tpc.105.036012
  Lange BM and Ghassemian M. Genome organization in Arabidopsis thaliana: a survey for genes involved in isoprenoid and chlorophyll metabolism. Plant Mol Biol 51:925-48 (2003) doi:10.1023/A:1023005504702
